Organism: Eucalyptus grandis
Source: MapMan bin assignment (PLAZA 5.0)

Genes assigned to this bin (1):
- LOC104436380 (conserved oligomeric Golgi complex subunit 3)

MapMan bin: Vesicle trafficking > Golgi-ER retrograde trafficking > vesicle tethering > COG tethering complex > component COG3
Identifier: 22.2.3.1.3
Parent bin: Vesicle trafficking > Golgi-ER retrograde trafficking > vesicle tethering > COG tethering complex
